Pathway: Porphyrin metabolism - Spirosoma oryzicola
KEGG pathway soq00860
Organism: Spirosoma oryzicola (Prokaryotes > Bacteria > Bacteroidota > Spirosoma)
The steps and any description are KEGG's general ones. This genome's genes are matched to them by orthology.
Class: Metabolism > Metabolism of cofactors and vitamins

Porphyrins are a group of chemical compounds with the backbone ring structure consisting of four linked pyrrole units. Metal complexes of porphyrins, as well as those of corrinoids with the one-carbon shorter ring structure, play important biological roles. They include iron-containing heme, magnesium-containing chlorophyll, nickel-containing coenzyme F430 and cobalt-containing cobamide (such as vitamin B12 coenzyme) as shown in this map.

## Heme biosynthesis, plants and bacteria, glutamate => heme (module M00121, complete in this genome)
1. L-Glutamate => L-Glutamyl-tRNA(Glu). tRNA(Glu) + L-Glutamate + ATP <=> L-Glutamyl-tRNA(Glu) + Diphosphate + AMP (R05578, EC 6.1.1.17). Catalysed by glutamyl-tRNA synthetase: gltX (LQ777_21270).
2. L-Glutamyl-tRNA(Glu) => (S)-4-Amino-5-oxopentanoate. L-Glutamyl-tRNA(Glu) + NADPH + H+ <=> (S)-4-Amino-5-oxopentanoate + tRNA(Glu) + NADP+ (R04109, EC 1.2.1.70). Catalysed by glutamyl-tRNA reductase: hemA (LQ777_21015).
3. (S)-4-Amino-5-oxopentanoate => 5-Aminolevulinate. 5-Aminolevulinate <=> (S)-4-Amino-5-oxopentanoate (R02272, EC 5.4.3.8). Catalysed by glutamate-1-semialdehyde 2,1-aminomutase: hemL (LQ777_09430).
4. 5-Aminolevulinate => Porphobilinogen. 2 5-Aminolevulinate <=> Porphobilinogen + 2 H2O (R00036, EC 4.2.1.24). Catalysed by porphobilinogen synthase: hemB (LQ777_01040).
5. Porphobilinogen => Hydroxymethylbilane. 4 Porphobilinogen + H2O <=> Hydroxymethylbilane + 4 Ammonia (R00084, EC 2.5.1.61). Catalysed by hydroxymethylbilane synthase: hemC (LQ777_02755).
6. Hydroxymethylbilane => Uroporphyrinogen III. Hydroxymethylbilane <=> Uroporphyrinogen III + H2O (R03165, EC 4.2.1.75). Catalysed by uroporphyrinogen-III synthase: LQ777_20190.
7. Uroporphyrinogen III => Coproporphyrinogen III. Uroporphyrinogen III <=> Coproporphyrinogen III + 4 CO2 (R03197, EC 4.1.1.37). Catalysed by uroporphyrinogen decarboxylase: hemE (LQ777_21740).
8. Coproporphyrinogen III => Protoporphyrinogen IX. Coproporphyrinogen III + Oxygen <=> Protoporphyrinogen IX + 2 CO2 + 2 H2O (R03220, EC 1.3.3.3). Catalysed by coproporphyrinogen III oxidase: hemF (LQ777_14940). Alternatively: Coproporphyrinogen III + 2 S-Adenosyl-L-methionine <=> Protoporphyrinogen IX + 2 CO2 + 2 L-Methionine + 2 5'-Deoxyadenosine (R06895, EC 1.3.98.3). Catalysed by oxygen-independent coproporphyrinogen III oxidase: hemN (LQ777_11650).
9. Protoporphyrinogen IX => Protoporphyrin. Protoporphyrinogen IX + 3 Oxygen <=> Protoporphyrin + 3 Hydrogen peroxide (R03222, EC 1.3.3.4). Catalysed by protoporphyrinogen/coproporphyrinogen III oxidase: hemG (LQ777_21465).
10. Protoporphyrin => Heme. Protoporphyrin + Fe2+ <=> Heme + 2 H+ (R00310, EC 4.98.1.1). Catalysed by protoporphyrin/coproporphyrin ferrochelatase: hemH (LQ777_14460).

## Cobalamin biosynthesis, cobyrinate a,c-diamide => cobalamin (module M00122, complete in this genome)
1. Cob(II)yrinate a,c diamide => Adenosyl cobyrinate a,c diamide. 2 ATP + 2 Cob(II)yrinate a,c diamide + [Reduced NADPH---hemoprotein reductase] <=> 2 Triphosphate + 2 Adenosyl cobyrinate a,c diamide + [Oxidized NADPH---hemoprotein reductase] (R12184, EC 2.5.1.17). Catalysed by cob(I)alamin adenosyltransferase: LQ777_08295.
2. Adenosyl cobyrinate a,c diamide => Adenosyl cobyrinate hexaamide. Adenosyl cobyrinate a,c diamide + 4 L-Glutamine + 4 ATP + 4 H2O <=> Adenosyl cobyrinate hexaamide + 4 L-Glutamate + 4 Orthophosphate + 4 ADP (R05225, EC 6.3.5.10). Catalysed by adenosylcobyric acid synthase: LQ777_26520.
3. Adenosyl cobyrinate hexaamide => Adenosyl cobinamide. ATP + Adenosyl cobyrinate hexaamide + (R)-1-Aminopropan-2-ol <=> ADP + Orthophosphate + Adenosyl cobinamide (R07302, EC 6.3.1.10). Catalysed by adenosylcobinamide-phosphate synthase: cbiB (LQ777_26500).
4. Adenosyl cobinamide => Adenosyl cobinamide phosphate. Adenosyl cobinamide + ATP <=> Adenosyl cobinamide phosphate + ADP (R05221, EC 2.7.1.156). Catalysed by adenosylcobinamide kinase / adenosylcobinamide-phosphate guanylyltransferase: LQ777_26485. Alternatively: Adenosyl cobinamide + GTP <=> Adenosyl cobinamide phosphate + GDP (R06558, EC 2.7.1.156). Catalysed by adenosylcobinamide kinase / adenosylcobinamide-phosphate guanylyltransferase: LQ777_26485.
- Alternative to steps 3-4: Adenosyl cobyrinate hexaamide => Adenosyl cobinamide phosphate. Adenosyl cobyrinate hexaamide + D-1-Aminopropan-2-ol O-phosphate + ATP <=> Adenosyl cobinamide phosphate + ADP + Orthophosphate (R06529, EC 6.3.1.10). Catalysed by adenosylcobinamide-phosphate synthase: cbiB.
5. Adenosyl cobinamide phosphate => Adenosine-GDP-cobinamide. Adenosyl cobinamide phosphate + GTP <=> Adenosine-GDP-cobinamide + Diphosphate (R05222, EC 2.7.7.62). Catalysed by adenosylcobinamide kinase / adenosylcobinamide-phosphate guanylyltransferase: LQ777_26485.
6. New starting compound: Dimethylbenzimidazole => N1-(5-Phospho-alpha-D-ribosyl)-5,6-dimethylbenzimidazole. Nicotinate D-ribonucleotide + Dimethylbenzimidazole <=> Nicotinate + N1-(5-Phospho-alpha-D-ribosyl)-5,6-dimethylbenzimidazole + H+ (R04148, EC 2.4.2.21). Catalysed by nicotinate-nucleotide--dimethylbenzimidazole phosphoribosyltransferase: cobT (LQ777_08490).
7. N1-(5-Phospho-alpha-D-ribosyl)-5,6-dimethylbenzimidazole => alpha-Ribazole. N1-(5-Phospho-alpha-D-ribosyl)-5,6-dimethylbenzimidazole + H2O <=> alpha-Ribazole + Orthophosphate (R04594, EC 3.1.3.73). Catalysed by alpha-ribazole phosphatase: LQ777_08480.
8. Adenosine-GDP-cobinamide + alpha-Ribazole => Cobamide coenzyme. Cobamide coenzyme + GMP <=> Adenosine-GDP-cobinamide + alpha-Ribazole (R05223, EC 2.7.8.26). Catalysed by adenosylcobinamide-GDP ribazoletransferase: LQ777_08485.

## Heme biosynthesis, bacteria, glutamyl-tRNA => coproporphyrin III => heme (module M00926, partly present)
1. L-Glutamyl-tRNA(Glu) => (S)-4-Amino-5-oxopentanoate. Reaction R04109 (hemA), as in step 2 of module M00121.
2. (S)-4-Amino-5-oxopentanoate => 5-Aminolevulinate. Reaction R02272 (hemL), as in step 3 of module M00121.
3. 5-Aminolevulinate => Porphobilinogen. Reaction R00036 (hemB), as in step 4 of module M00121.
4. Porphobilinogen => Hydroxymethylbilane. Reaction R00084 (hemC), as in step 5 of module M00121.
5. Hydroxymethylbilane => Uroporphyrinogen III. Reaction R03165 (LQ777_20190), as in step 6 of module M00121.
6. Uroporphyrinogen III => Coproporphyrinogen III. Reaction R03197 (hemE), as in step 7 of module M00121.
7. Coproporphyrinogen III => Coproporphyrin III. Coproporphyrinogen III + 3 Oxygen <=> Coproporphyrin III + 3 Hydrogen peroxide (R04178, EC 1.3.3.15). Catalysed by protoporphyrinogen/coproporphyrinogen III oxidase: hemG.
8. Coproporphyrin III => Fe-coproporphyrin III. Fe-coproporphyrin III + 2 H+ <=> Coproporphyrin III + Fe2+ (R11329, EC 4.99.1.9). Catalysed by protoporphyrin/coproporphyrin ferrochelatase: hemH.
9. Fe-coproporphyrin III => Heme. Reaction R11522. No gene is listed for this step.

## Siroheme biosynthesis, glutamyl-tRNA => siroheme (module M00846, partly present)
1. L-Glutamyl-tRNA(Glu) => (S)-4-Amino-5-oxopentanoate. Reaction R04109 (hemA), as in step 2 of module M00121.
2. (S)-4-Amino-5-oxopentanoate => 5-Aminolevulinate. Reaction R02272 (hemL), as in step 3 of module M00121.
3. 5-Aminolevulinate => Porphobilinogen. Reaction R00036 (hemB), as in step 4 of module M00121.
4. Porphobilinogen => Hydroxymethylbilane. Reaction R00084 (hemC), as in step 5 of module M00121.
5. Hydroxymethylbilane => Uroporphyrinogen III. Reaction R03165 (LQ777_20190), as in step 6 of module M00121.
6. Uroporphyrinogen III => Precorrin 2. 2 S-Adenosyl-L-methionine + Uroporphyrinogen III <=> 2 S-Adenosyl-L-homocysteine + Precorrin 2 (R03194, EC 2.1.1.107). Catalysed by uroporphyrin-III C-methyltransferase: cobA (LQ777_09465), cobA (LQ777_24380).
7. Precorrin 2 => Sirohydrochlorin. Precorrin 2 + NAD+ <=> Sirohydrochlorin + NADH + H+ (R03947, EC 1.3.1.76). Catalysed by precorrin-2 dehydrogenase: LQ777_18785.
8. Sirohydrochlorin => Siroheme. Reaction R02864. No gene is listed for this step.

## Further reactions
- Cobyrinate => Cob(II)yrinate a,c diamide. Cobyrinate + 2 L-Glutamine + 2 ATP + 2 H2O <=> Cob(II)yrinate a,c diamide + 2 L-Glutamate + 2 ADP + 2 Orthophosphate (R05815, EC 6.3.5.11). Catalysed by cobyrinic acid a,c-diamide synthase: LQ777_26535.
- Hydrogenobyrinate => Hydrogenobyrinate a,c diamide. Hydrogenobyrinate + 2 L-Glutamine + 2 ATP + 2 H2O <=> Hydrogenobyrinate a,c diamide + 2 Orthophosphate + 2 L-Glutamate + 2 ADP (R05224, EC 6.3.5.9). Catalysed by cobyrinic acid a,c-diamide synthase: LQ777_26535.
- Hydrogenobyrinate a,c diamide => Cob(II)yrinate a,c diamide. Hydrogenobyrinate a,c diamide + Cobalt ion + ATP + H2O <=> Cob(II)yrinate a,c diamide + Orthophosphate + ADP + H+ (R05227, EC 6.6.1.2). Catalysed by cobaltochelatase CobN: cobN (LQ777_26530).
- Cob(I)yrinate a,c diamide => Adenosyl cobyrinate a,c diamide. Cob(I)yrinate a,c diamide + ATP <=> Adenosyl cobyrinate a,c diamide + Triphosphate (R05220, EC 2.5.1.17). Catalysed by cob(I)alamin adenosyltransferase: LQ777_08295.
- Uroporphyrinogen I => Coproporphyrinogen I. Uroporphyrinogen I <=> Coproporphyrinogen I + 4 CO2 (R04972, EC 4.1.1.37). Catalysed by uroporphyrinogen decarboxylase: hemE.
- Protoporphyrin => Magnesium protoporphyrin. ATP + Protoporphyrin + Magnesium cation + H2O <=> ADP + Orthophosphate + Magnesium protoporphyrin + 2 H+ (R03877, EC 6.6.1.1). Catalysed by magnesium chelatase subunit D: LQ777_26525; magnesium chelatase subunit I: LQ777_07205.
- Bilirubin beta-diglucuronide => D-Urobilinogen. Bilirubin beta-diglucuronide + 2 H2O + 3 Reduced acceptor <=> D-Urobilinogen + 2 D-Glucuronate + 3 Acceptor (R04979, EC 3.2.1.31). Catalysed by beta-glucuronidase: LQ777_03160.
- Heme => Heme O. Heme + H2O + trans,trans-Farnesyl diphosphate <=> Heme O + Diphosphate (R07411, EC 2.5.1.141). Catalysed by heme o synthase: cyoE (LQ777_01275).
- Heme O => Heme A. Heme O + H2O + 2 Acceptor <=> Heme A + 2 Reduced acceptor (R07412, EC 1.17.99.9). Catalysed by heme a synthase: LQ777_01270.
- Cob(I)alamin => Cobamide coenzyme. ATP + Cob(I)alamin <=> Triphosphate + Cobamide coenzyme (R01492, EC 2.5.1.17). Catalysed by cob(I)alamin adenosyltransferase: LQ777_08295.
- L-Threonine O-3-phosphate => D-1-Aminopropan-2-ol O-phosphate. L-Threonine O-3-phosphate <=> D-1-Aminopropan-2-ol O-phosphate + CO2 (R06530, EC 4.1.1.81). Catalysed by threonine-phosphate decarboxylase: LQ777_26505.
- Cobinamide => Adenosyl cobinamide. ATP + Cobinamide <=> Triphosphate + Adenosyl cobinamide (R07268, EC 2.5.1.17). Catalysed by cob(I)alamin adenosyltransferase: LQ777_08295.

## Modules complete in this genome
- Heme biosynthesis, plants and bacteria, glutamate => heme (M00121)
- Cobalamin biosynthesis, cobyrinate a,c-diamide => cobalamin (M00122)
